Glycerophospholipid metabolism - Verminephrobacter eiseniae
KEGG pathway vei00564
Organism: Verminephrobacter eiseniae (Prokaryotes > Bacteria > Betaproteobacteria > Verminephrobacter)
Genes are placed on KEGG's reference pathway by orthology. The organism may not use every step.
Class: Metabolism > Lipid metabolism

Phosphatidylcholine (PC) biosynthesis, PE => PC (module M00091, complete in this genome):
1) Phosphatidylethanolamine => Phosphatidyl-N-methylethanolamine. S-Adenosyl-L-methionine + Phosphatidylethanolamine <=> S-Adenosyl-L-homocysteine + Phosphatidyl-N-methylethanolamine (R02056, EC 2.1.1.17). Catalysed by phosphatidylethanolamine/phosphatidyl-N-methylethanolamine N-methyltransferase: Veis_1193.
2) Phosphatidyl-N-methylethanolamine => Phosphatidyl-N-dimethylethanolamine. S-Adenosyl-L-methionine + Phosphatidyl-N-methylethanolamine <=> S-Adenosyl-L-homocysteine + Phosphatidyl-N-dimethylethanolamine (R03424, EC 2.1.1.71). Catalysed by phosphatidylethanolamine/phosphatidyl-N-methylethanolamine N-methyltransferase: Veis_1193.
3) Phosphatidyl-N-dimethylethanolamine => Phosphatidylcholine. S-Adenosyl-L-methionine + Phosphatidyl-N-dimethylethanolamine <=> S-Adenosyl-L-homocysteine + Phosphatidylcholine (R01320, EC 2.1.1.71). Catalysed by phosphatidylethanolamine/phosphatidyl-N-methylethanolamine N-methyltransferase: Veis_1193.

Phosphatidylethanolamine (PE) biosynthesis, PA => PS => PE (module M00093, complete in this genome):
1) Phosphatidate => CDP-diacylglycerol. CTP + Phosphatidate <=> Diphosphate + CDP-diacylglycerol (R01799, EC 2.7.7.41). Catalysed by phosphatidate cytidylyltransferase: Veis_1443.
2) CDP-diacylglycerol => Phosphatidylserine. CDP-diacylglycerol + L-Serine <=> CMP + Phosphatidylserine (R01800, EC 2.7.8.8). Catalysed by CDP-diacylglycerol---serine O-phosphatidyltransferase: Veis_1753, Veis_3111.
3) Phosphatidylserine => Phosphatidylethanolamine. Phosphatidylserine <=> Phosphatidylethanolamine + CO2 (R02055, EC 4.1.1.65). Catalysed by phosphatidylserine decarboxylase: Veis_1650.

Further reactions:
- 1,2-Diacyl-sn-glycerol => Phosphatidate. ATP + 1,2-Diacyl-sn-glycerol <=> ADP + Phosphatidate (R02240, EC 2.7.1.107). Catalysed by diacylglycerol kinase (ATP): Veis_1740.
- Phosphatidylcholine => 1-Acyl-sn-glycero-3-phosphocholine. Phosphatidylcholine + H2O <=> 1-Acyl-sn-glycero-3-phosphocholine + Fatty acid (R01315, EC 3.1.1.4). Catalysed by phospholipase A1/A2: Veis_0598.
- Phosphatidylcholine => 2-Acyl-sn-glycero-3-phosphocholine. Phosphatidylcholine + H2O <=> 2-Acyl-sn-glycero-3-phosphocholine + Fatty acid (R01316, EC 3.1.1.32). Catalysed by phospholipase A1/A2: Veis_0598; cGAMP-activated phospholipase: Veis_4663.
- sn-Glycero-3-phosphocholine => sn-Glycerol 3-phosphate + Choline. sn-Glycero-3-phosphocholine + H2O <=> Choline + sn-Glycerol 3-phosphate (R01030, EC 3.1.4.46). Catalysed by glycerophosphoryl diester phosphodiesterase: Veis_1306.
- sn-Glycerol 3-phosphate <=> Glycerone phosphate. sn-Glycerol 3-phosphate + NAD+ <=> Glycerone phosphate + NADH + H+ (R00842, EC 1.1.1.94). Catalysed by glycerol-3-phosphate dehydrogenase (NAD(P)+): Veis_0042.
- 1-Acyl-sn-glycerol 3-phosphate => Phosphatidate. Phosphatidate + CoA <=> 1-Acyl-sn-glycerol 3-phosphate + Acyl-CoA (R02241, EC 2.3.1.51). Catalysed by 1-acyl-sn-glycerol-3-phosphate acyltransferase: Veis_1512, Veis_2165.
- sn-Glycerol 3-phosphate <=> Glycerone phosphate. sn-Glycerol 3-phosphate + NADP+ <=> Glycerone phosphate + NADPH + H+ (R00844, EC 1.1.1.94). Catalysed by glycerol-3-phosphate dehydrogenase (NAD(P)+): Veis_0042.
- sn-Glycerol 3-phosphate <=> Glycerone phosphate. sn-Glycerol 3-phosphate + FAD <=> Glycerone phosphate + FADH2 (R00848, EC 1.1.5.3). Catalysed by glycerol-3-phosphate dehydrogenase: Veis_1678, Veis_2018.
- sn-Glycerol 3-phosphate => 1-Acyl-sn-glycerol 3-phosphate. Acyl phosphate + sn-Glycerol 3-phosphate <=> 1-Acyl-sn-glycerol 3-phosphate + Orthophosphate (R12241, EC 2.3.1.275). Catalysed by acyl phosphate:glycerol-3-phosphate acyltransferase: Veis_3467.
- Phosphatidylserine => 2-Acyl-sn-glycero-3-phosphoserine. Phosphatidylserine + H2O <=> 2-Acyl-sn-glycero-3-phosphoserine + Fatty acid (R04034, EC 3.1.1.32). Catalysed by phospholipase A1/A2: Veis_0598; cGAMP-activated phospholipase: Veis_4663.
- Phosphatidylethanolamine => 1-Acyl-sn-glycero-3-phosphoethanolamine. Phosphatidylethanolamine + H2O <=> 1-Acyl-sn-glycero-3-phosphoethanolamine + Fatty acid (R02053, EC 3.1.1.4). Catalysed by phospholipase A1/A2: Veis_0598.
- sn-Glycero-3-phosphoethanolamine => Ethanolamine + sn-Glycerol 3-phosphate. sn-Glycero-3-phosphoethanolamine + H2O <=> Ethanolamine + sn-Glycerol 3-phosphate (R01470, EC 3.1.4.46). Catalysed by glycerophosphoryl diester phosphodiesterase: Veis_1306.
- Phosphatidylethanolamine => 2-Acyl-sn-glycero-3-phosphoethanolamine. Phosphatidylethanolamine + H2O <=> 2-Acyl-sn-glycero-3-phosphoethanolamine + Fatty acid (R02054, EC 3.1.1.32). Catalysed by phospholipase A1/A2: Veis_0598; cGAMP-activated phospholipase: Veis_4663.
- CDP-diacylglycerol => Phosphatidylglycerophosphate. CDP-diacylglycerol + sn-Glycerol 3-phosphate <=> CMP + Phosphatidylglycerophosphate (R01801, EC 2.7.8.5). Catalysed by CDP-diacylglycerol---glycerol-3-phosphate 3-phosphatidyltransferase: Veis_2699.
- Phosphatidylglycerophosphate => Phosphatidylglycerol. Phosphatidylglycerophosphate + H2O <=> Phosphatidylglycerol + Orthophosphate (R02029, EC 3.1.3.27). Catalysed by phosphatidylglycerophosphatase A: Veis_0582.
- Phosphatidylglycerol => Cardiolipin. 2 Phosphatidylglycerol <=> Cardiolipin + Glycerol (R07390, EC 2.7.8.-). Catalysed by cardiolipin synthase A/B: Veis_1328.

Compounds on the reference map, across all species:
Acyl-CoA; L-Serine; Acetaldehyde; sn-Glycerol 3-phosphate; Glycerone phosphate; Choline; Phosphatidylcholine; Ethanolamine; CDP-diacylglycerol; CDP-choline; Phosphatidylglycerol; Ethanolamine phosphate; Phosphatidylethanolamine; Phosphatidate; CDP-glycerol; CDP-ethanolamine; Choline phosphate; sn-Glycerol 1-phosphate; 1,2-Diacyl-sn-glycerol; sn-Glycero-3-phosphocholine; 1-Acyl-sn-glycerol 3-phosphate; 1-Phosphatidyl-D-myo-inositol; N-Methylethanolamine phosphate; sn-Glycero-3-phosphoethanolamine; Phosphatidyl-N-methylethanolamine; Acetylcholine; Phosphatidylserine; Acylglycerone phosphate; 1-Acylglycerophosphoinositol; L-Serine-phosphoethanolamine; Phosphatidylglycerophosphate; 2-Acyl-sn-glycerol 3-phosphate; 1-Acyl-sn-glycero-3-phosphocholine; 2-Acyl-sn-glycero-3-phosphocholine; Phosphatidyl-N-dimethylethanolamine; 1-Acyl-sn-glycero-3-phosphoethanolamine; 3-(O-Geranylgeranyl)-sn-glycerol 1-phosphate; 2,3-Bis-(O-geranylgeranyl)-sn-glycerol 1-phosphate; 2-Acyl-sn-glycero-3-phosphoethanolamine; 2-Acyl-sn-glycero-3-phosphoserine; Aminoacyl-phosphatidylglycerol; Cardiolipin; Triethanolamine; Diethanolamine; Phosphodimethylethanolamine; CDP-2,3-bis-(O-geranylgeranyl)-sn-glycerol; 1-Acyl-sn-glycero-3-phosphoserine; 1-Acyl-sn-glycero-3-phosphoglycerol; Monolysocardiolipin; Diacylglycerylhomoserine; Diacylglyceryl-N,N,N-trimethylhomoserine; 2,3-Bis-(O-geranylgeranyl)-sn-glycero-1-phospho-L-serine; 2,3-Bis-(O-phytanyl)-sn-glycerol 1-phosphate; Heptaprenylglyceryl phosphate; Heptaprenylglycerol; Diacetylheptaprenylglycerol

Modules complete in this genome:
- Phosphatidylcholine (PC) biosynthesis, PE => PC (M00091)
- Phosphatidylethanolamine (PE) biosynthesis, PA => PS => PE (M00093)

Related pathways:
- Glycolysis / Gluconeogenesis; Glycine, serine and threonine metabolism; Glycerolipid metabolism; Inositol phosphate metabolism; Ether lipid metabolism; Pyruvate metabolism
